Isopentenyl diphosphate biosynthesis via DXP pathway in Microvirga guangxiensis

Class: Isoprenoid biosynthesis. Proteins placed by automatic annotation (unreviewed entries).

Sub-pathway: isopentenyl diphosphate from 1-deoxy-D-xylulose 5-phosphate
Step 1 of 6: 1-deoxy-D-xylulose-5-phosphate reductoisomerase (EC 1.1.1.267). Genes: dxr (SAMN02927923_02518, A0A1G5J6B7)
  2-C-methyl-D-erythritol 4-phosphate + NADP(+) = 1-deoxy-D-xylulose 5-phosphate + NADPH + H(+) [RHEA:13717]
Step 3 of 6: 4-(cytidine 5'-diphospho)-2-C-methyl-D-erythritol kinase (EC 2.7.1.148). Genes: ispE (SAMN02927923_02757, A0A1G5JP82)
  4-CDP-2-C-methyl-D-erythritol + ATP = 4-CDP-2-C-methyl-D-erythritol 2-phosphate + ADP + H(+) [RHEA:18437]
Step 4 of 6: 2-C-methyl-D-erythritol 2,4-cyclodiphosphate synthase (EC 4.6.1.12); 2-C-methyl-D-erythritol 4-phosphate cytidylyltransferase (EC 2.7.7.60). Genes: ispDF (SAMN02927923_02475, A0A1G5J2Z2)
  4-CDP-2-C-methyl-D-erythritol 2-phosphate = 2-C-methyl-D-erythritol 2,4-cyclic diphosphate + CMP [RHEA:23864]
  2-C-methyl-D-erythritol 4-phosphate + CTP + H(+) = 4-CDP-2-C-methyl-D-erythritol + diphosphate [RHEA:13429]
Step 5 of 6: (E)-4-hydroxy-3-methylbut-2-enyl-diphosphate synthase (flavodoxin) (EC 1.17.7.3). Genes: ispG (SAMN02927923_01069, A0A1G5EQ28)
  (2E)-4-hydroxy-3-methylbut-2-enyl diphosphate + oxidized [flavodoxin] + H2O + 2 H(+) = 2-C-methyl-D-erythritol 2,4-cyclic diphosphate + reduced [flavodoxin] [RHEA:43604]
Step 6 of 6: 4-hydroxy-3-methylbut-2-enyl diphosphate reductase (EC 1.17.7.4). Genes: ispH (SAMN02927923_02706, A0A1G5JLT0)
  isopentenyl diphosphate + 2 oxidized [2Fe-2S]-[ferredoxin] + H2O = (2E)-4-hydroxy-3-methylbut-2-enyl diphosphate + 2 reduced [2Fe-2S]-[ferredoxin] + 2 H(+) [RHEA:24488]
  dimethylallyl diphosphate + 2 oxidized [2Fe-2S]-[ferredoxin] + H2O = (2E)-4-hydroxy-3-methylbut-2-enyl diphosphate + 2 reduced [2Fe-2S]-[ferredoxin] + 2 H(+) [RHEA:24825]
Step 6 of 6: 4-hydroxy-3-methylbut-2-enyl diphosphate reductase (EC 1.17.7.4). Genes: ispH (SAMN02927923_00969, A0A1G5EEH4)
  dimethylallyl diphosphate + 2 oxidized [2Fe-2S]-[ferredoxin] + H2O = (2E)-4-hydroxy-3-methylbut-2-enyl diphosphate + 2 reduced [2Fe-2S]-[ferredoxin] + 2 H(+) [RHEA:24825]
  isopentenyl diphosphate + 2 oxidized [2Fe-2S]-[ferredoxin] + H2O = (2E)-4-hydroxy-3-methylbut-2-enyl diphosphate + 2 reduced [2Fe-2S]-[ferredoxin] + 2 H(+) [RHEA:24488]
